MapMan bin: Photosynthesis > photophosphorylation > chlororespiration > NADH dehydrogenase-like (NDH) complex > assembly and maintenance > assembly factor (CRR41)
Species: Triticum aestivum
Database: MapMan bin assignment (PLAZA 5.0)
Identifier: 1.1.8.1.6.8
Parent bin: Photosynthesis > photophosphorylation > chlororespiration > NADH dehydrogenase-like (NDH) complex > assembly and maintenance

Genes assigned to this bin (3):
- LOC123061895 (uncharacterized LOC123061895)
- LOC123070585 (uncharacterized LOC123070585)
- LOC123078990 (uncharacterized LOC123078990)
